SNAPC2
Organism: Homo sapiens
Evidence: text mining, prediction, high-throughput screens or automatic expansion of pathway diagrams; not curated as such by hand
Identifier: Q13487
Protein name: snRNA-activating protein complex subunit 2

Text-mined or predicted regulation:
EGR1 (Early growth response protein 1) regulates transcription of SNAPC2 [ENCODE-proximal, PAZAR, DoRothEA confidence D; PMID 20690147]
Transcription factors without a cited paper, each regulates transcription of SNAPC2: CTCF, E2F4, ETS1 [PAZAR, DoRothEA confidence D]; HNF4A [HOCOMOCO, JASPAR, PAZAR, DoRothEA confidence C]